Organism: Clostridium magnum DSM 2767. Proteins placed by automatic annotation (unreviewed entries).

Sub-pathway: acetate and pyruvate from L-glutamate
Step 1 of 4: methylaspartate mutase (EC 5.4.99.1). Genes: mamA (CLMAG_02350, A0A161YQP5), glmE (CLMAG_02370, A0A162TYG9)
  (2S,3S)-3-methyl-L-aspartate = L-glutamate [RHEA:12857]
Step 2 of 4: methylaspartate ammonia-lyase (EC 4.3.1.2). Genes: CLMAG_02380 (A0A162TYI4)
  (2S,3S)-3-methyl-L-aspartate = mesaconate + NH4(+) [RHEA:12829]

Pathway: L-glutamate degradation via mesaconate pathway (amino-acid degradation) in Clostridium magnum DSM 2767.
